Protoheme biosynthesis in Klenkia soli

Class: Porphyrin-containing compound metabolism. Proteins placed by automatic annotation (unreviewed entries).

Member: coproporphyrinogen III oxidase (coproporphyrin-forming) (EC 1.3.3.15). Genes: SAMN05660199_04210 (A0A1H0TN56)
  coproporphyrinogen III + 3 O2 = coproporphyrin III + 3 H2O2 [RHEA:43436]
Member: coproporphyrin ferrochelatase (EC 4.99.1.9). Genes: cpfC (SAMN05660199_03700, A0A1H0RZW1)
  Fe-coproporphyrin III + 2 H(+) = coproporphyrin III + Fe(2+) [RHEA:49572]
